Betaine biosynthesis via choline pathway in Nonomuraea zeae

Class: Amine and polyamine biosynthesis. Proteins placed by automatic annotation (unreviewed entries).

Sub-pathway: betaine aldehyde from choline (cytochrome c reductase route)
Step 1 of 1: choline dehydrogenase (EC 1.1.99.1). Genes: betA (ETD85_06780, A0A5S4GXQ2)
  choline + A = betaine aldehyde + AH2 [RHEA:17433]
